Organism: Lactuca sativa
Source: MapMan bin assignment (PLAZA 5.0)

Genes assigned to this bin (1):
- Lsat_1_v5_gn_7_57460

MapMan bin: Protein translocation > peroxisome > importomer translocation system > receptor export system > PEX1-PEX6 membrane anchor component PEX26
Identifier: 23.4.1.5.2
Parent bin: Protein translocation > peroxisome > importomer translocation system > receptor export system
